MapMan bin: Protein biosynthesis > organelle machinery > plastidial ribosome > large ribosomal subunit proteome > component psRPL24
Species: Panicum hallii
Database: MapMan bin assignment (PLAZA 5.0)
Identifier: 17.7.2.1.22
Parent bin: Protein biosynthesis > organelle machinery > plastidial ribosome > large ribosomal subunit proteome

Genes assigned to this bin (1):
- Pahal.4G040400
